Bacterial secretion system - Ruania halotolerans
KEGG pathway rhal03070
Organism: Ruania halotolerans (Prokaryotes > Bacteria > Actinomycetota > Ruania)
Derived from the reference map by orthology, which does not show that the pathway is active here.
Class: Environmental Information Processing > Membrane transport

Genes
- secD (LQF10_09680): protein translocase subunit SecD [K03072]
- secF (LQF10_09675): protein translocase subunit SecF [K03074]
- secG (LQF10_08600): preprotein translocase subunit SecG [K03075]
- secY (LQF10_15055): preprotein translocase subunit SecY [K03076]
- yajC (LQF10_09685): preprotein translocase subunit YajC [K03210]
- yidC (LQF10_19300): membrane protein insertase YidC [K03217]
- secA (LQF10_05720): preprotein translocase subunit SecA [K03070; EC 7.4.2.8]
- ftsY (LQF10_12185): signal recognition particle-docking protein FtsY [K03110]
- ffh (LQF10_12165): signal recognition particle protein [K03106; EC 3.6.5.4]
- tatA (LQF10_09360): twin-arginine translocase TatA/TatE family subunit [K03116]
- LQF10_14175: Sec-independent protein translocase TatB [K03117]
- tatC (LQF10_09355): twin-arginine translocase subunit TatC [K03118]
